Pathway: Exopolysaccharide biosynthesis - Gallionella capsiferriformans
KEGG pathway gca00543
Organism: Gallionella capsiferriformans (Prokaryotes > Bacteria > Betaproteobacteria > Gallionella)
Derived from the reference map by orthology, which does not show that the pathway is active here.
Class: Metabolism > Glycan biosynthesis and metabolism

Extracellular polysaccharides or exopolysaccharides (EPS) are diverse macromolecules synthesized by microorganisms and secreted into the surrounding environment. Major parts of biofilms for bacterial communities are formed by exopolysaccharides, such as colonic acid, alginate, Psl polysaccharide, poly-N-acetyl-glucosamine and vibrio polysaccharide. Other examples of EPSs include amylovoran and stewartan in plant-pathogenic bacteria, as well as industrially used xanthan.

Genes
  Galf_1292: Undecaprenyl-phosphate glucose phosphotransferase [K03606; EC 2.7.8.31]
  Galf_1291: glycosyl transferase group 1 [K03208]
  Galf_1288: transferase hexapeptide repeat containing protein [K03818; EC 2.3.1.-]
  Galf_0878: membrane bound O-acyl transferase MBOAT family protein [K19294]
  Galf_2426: membrane bound O-acyl transferase MBOAT family protein [K19294]
  Galf_2814: membrane bound O-acyl transferase MBOAT family protein [K19294]
  Galf_0486: hypothetical protein [K19295]
  Galf_2425: cellulose acetylase subunit [K19295]
  Galf_0642: serine O-acetyltransferase [K00640; EC 2.3.1.30]
